# KLRB1
Organism: Bos taurus

Ligands in cell-cell communication lists:
KLRB1: listed by ConnectomeDB2025; inferred from the human pair; PMID 26829983
LOC100297676: listed by ConnectomeDB2025; inferred from the human pair; PMID 16339512, 29721382, 12858173, 14990792, 16751398